# Plant reproduction > fertilization > gamete interaction factor (EC1)

Organism: Arabidopsis thaliana
Source: MapMan bin assignment (MapMan store resource 532)

Genes assigned to this bin (5):
EC1.1, EC1.2, EC1.3, EC1.4, EC1.5

Identifier: 28.3.5
Parent bin: Plant reproduction > fertilization
